EMBL GEMs Jeotgalibaca dankookensis EX 07, a genome-scale metabolic model of Jeotgalibaca dankookensis EX 07: subsystems with one or two reactions
The model file names no subsystems; reactions are grouped by the subsystem or pathway that their identifiers have in BiGG, VMH, KEGG or MetaCyc, so a group may be only a fragment of its pathway.

Benzoate degradation
1. 3-oxoadipyl-CoA thiolase (3OXCOAT), EC 2.3.1.174
   Coenzyme A + 3-Oxoadipyl-CoA -> Acetyl-CoA + Succinyl-CoA  (cytosol)
   Genes: WP_062470367.1

Fatty Acid Degradation
1. Acyl-CoA dehydrogenase (butanoyl-CoA) (ACOAD1), EC 1.3.99.2
   Crotonoyl-CoA + H+ + Nicotinamide adenine dinucleotide - reduced -> Butanoyl-CoA + Nicotinamide adenine dinucleotide  (cytosol)
   Genes: WP_062470363.1
2. Acyl-CoA dehydrogenase (hexanoyl-CoA) (ACOAD2), EC 1.3.1.44
   H+ + Trans-Hex-2-enoyl-CoA + Nicotinamide adenine dinucleotide - reduced -> Hexanoyl-CoA (n-C6:0CoA) + Nicotinamide adenine dinucleotide  (cytosol)
   Genes: WP_062470363.1

Vitamins and Cofactor Biosynthesis
1. Acyl Carrier Protein Synthase (ACPS), EC 3.6.1.-
   Coenzyme A + H2O -> 2 H+ + Pantetheine 4'-phosphate + Adenosine 3',5'-bisphosphate  (cytosol)
   Genes: WP_062472243.1
2. Phosphopantothenate-cysteine ligase (PPNCL), EC 6.3.2.5
   D-4'-Phosphopantothenate + CTP + L-Cysteine -> N-((R)-4-Phosphopantothenoyl)-L-cysteine + CDP + H+ + Phosphate  (cytosol)
   Genes: WP_062469298.1

Pyruvate Met
1. Acylphosphatase (2) (ACYP_2), EC 3.6.1.7
   Acetyl phosphate + H2O -> Acetate + H+ + Phosphate  (cytosol)
   Genes: WP_062472148.1

Nucleotides
1. Adenylate kinase (d form) (ADKd)
   DAMP + DATP <-> 2 DADP  (cytosol)
   Genes: WP_062470722.1

Tryptophan metabolism
1. Aldehyde dehydrogenase (indole-3-acetaldehyde, NAD) (ALDD20x), EC 1.2.1.3
   H2O + Nicotinamide adenine dinucleotide + Indole 3 acetaldehyde -> 2 H+ + Nicotinamide adenine dinucleotide - reduced + Indole 3 acetate  (cytosol)
   Genes: WP_062469563.1
2. Tryptophan transaminase (TRPTA), EC 2.6.1.27
   2-Oxoglutarate + L-Tryptophan <-> L-Glutamate + Indolepyruvate  (cytosol)
   Genes: WP_062467718.1 or WP_062470955.1

Histidine metabolism
1. Allantoate amidinohydrolase  reversible (ALLTAHr), EC 3.5.3.4
   Allantoate + H2O <-> (-)-Ureidoglycolate + Urea  (cytosol)
2. Phosphoribosylpyrophosphate synthetase (PRPPS), EC 2.7.6.1
   ATP + Alpha-D-Ribose 5-phosphate <-> AMP + H+ + 5-Phospho-alpha-D-ribose 1-diphosphate  (cytosol)
   Genes: WP_062470861.1

ATP-driven transport
1. L-arginine transport via ABC system (ARGabc), EC 3.6.3.21
   ATP [cytosol] + H2O [cytosol] + L-Arginine [extracellular space] -> ADP [cytosol] + L-Arginine [cytosol] + H+ [cytosol] + Phosphate [cytosol]
   Genes: WP_062468695.1 and WP_062471380.1 and WP_062471382.1
2. L-threonine transport via ABC system (THRabc)
   ATP [cytosol] + H2O [cytosol] + L-Threonine [extracellular space] -> ADP [cytosol] + H+ [cytosol] + Phosphate [cytosol] + L-Threonine [cytosol]
   Genes: WP_062471423.1 and WP_062471425.1 and WP_062471428.1 and WP_062471431.1 and WP_062471466.1

ARG transport
1. Arginine/ornithine antiporter (ARGORNt7)
   Ornithine [cytosol] + L-Arginine [extracellular space] <-> L-Arginine [cytosol] + Ornithine [extracellular space]
   Genes: WP_077795744.1

Aromatic Compound degradation
1. Benzoate CoA ligase (BCOALIG), EC 6.2.1.25
   ATP + Coenzyme A + 4 H+ + Benzoate -> AMP + Diphosphate + Benzoyl-CoA  (cytosol)
2. Benzoylsuccinyl-CoA thiolase (BSCT)
   Coenzyme A + 4 H+ + O-Succinylbenzoyl-CoA <-> Succinyl-CoA + Benzoyl-CoA  (cytosol)

Cellulose Metabolism
1. Celluase (CELASE2)
   2 H2O + Cellulose (n=6 repeating units) -> 3 Cellobiose  (cytosol)

Secondary transporters
1. Chorismate transport inout via proton symport (CHORt2)
   H+ [extracellular space] + Chorismate [extracellular space] <-> Chorismate [cytosol] + H+ [cytosol]

Other Amino Acid Metabolism
1. D amino acid oxidase (DALAOX), EC 1.4.3.3
   D-Alanine + H2O + O2 -> Hydrogen peroxide + Ammonium + Pyruvate  (cytosol)
   Genes: WP_062471159.1

Phenylacetyl-CoA pathway
1. 1,2-Dihydroxy-1,2-dihydrophenylacetyl-CoA Hydratase/Isomerase/Ketothiolase complex (DHPACCOAHIT)
   Coenzyme A + 2 H2O + 1,2-Dihydroxy-1,2-dihydrophenylacetyl-CoA -> (3S)-3-Hydroxyadipyl-CoA + Acetyl-CoA + H+ + H2  (cytosol)

Polyprenyl Metabolism
1. Decaprenyl synthase (DPPS), EC 2.5.1.91
   Farnesyl diphosphate + 7 Isopentenyl diphosphate -> 7 Diphosphate + All trans Decaprenyl diphosphate  (cytosol)
2. Undecaprenyl-diphosphate synthase (UDPDPS)
   Isopentenyl diphosphate + All trans Decaprenyl diphosphate -> Diphosphate + Undecaprenyl diphosphate  (cytosol)
   Genes: WP_062469459.1

Fatty Acid Metabolism
1. FAS200
   3 H+ + Malonyl-CoA + 2 Nicotinamide adenine dinucleotide phosphate - reduced + Octadecanoate (n-C18:0) -> CO2 + Coenzyme A + H2O + 2 Nicotinamide adenine dinucleotide phosphate + Arachidic acid  (cytosol)
2. PLCD
   H2O + Phosphatidyl 1D myo inositol -> 1,2-Diacyl-sn-glycerol (dihexadecanoyl, n-C16:0) + H+ + 1D-myo-Inositol 1-phosphate  (cytosol)

Fatty acid synthesis
1. Fatty acid biosynthesis (n-C20:0) (FASC200ACP)
   3 H+ + Malonyl-[acyl-carrier protein] + 2 Nicotinamide adenine dinucleotide phosphate - reduced + Octadecanoyl-ACP (n-C18:0ACP) -> Acyl carrier protein + CO2 + H2O + 2 Nicotinamide adenine dinucleotide phosphate + Eicosanoyl-ACP (n-C20:0)  (cytosol)

Fructose and mannose metabolism
1. D Fructose 1 phosphate D glyceraldehyde 3 phosphate lyase (FBA2), EC 4.1.2.13
   D-Fructose 1-phosphate <-> Dihydroxyacetone phosphate + D-Glyceraldehyde  (cytosol)
   Genes: WP_062471597.1

Energy Metabolism
1. Quinon:iron(III) oxidoreductase (FERIRDe)
   2 Fe3+ [extracellular space] + Ubiquinol [cytosol] -> 2 Fe2+ [extracellular space] + 2 H+ [extracellular space] + Ubiquinone [cytosol]
2. Ferredoxin NADPH linked hydrogenase (HYDFDN2r)
   2 H2 + Nicotinamide adenine dinucleotide phosphate + Ferredoxin (oxidized form 4:2) <-> 3 H+ + Nicotinamide adenine dinucleotide phosphate - reduced + Ferredoxin (reduced form 4:2)  (cytosol)

Glycine, serine and threonine metabolism
1. Glycine-cleavage complex (GCCa), EC 1.4.4.2
   Glycine + H+ + Lipoylprotein -> CO2 + S Aminomethyldihydrolipoylprotein  (cytosol)
   Genes: WP_062472259.1 and WP_062472262.1

One carbon pool by folate
1. Glycine cleavage complex (GCCb), EC 2.1.2.10
   5,6,7,8-Tetrahydrofolate + S Aminomethyldihydrolipoylprotein -> 5,10-Methylenetetrahydrofolate + Ammonium + Dihydrolipolprotein  (cytosol)
   Genes: WP_062472253.1 or (WP_062472253.1 and WP_062472257.1)

Glutamate metabolism
1. Glutamate dehydrogenase (NADP) (GLUDy), EC 1.4.1.4
   L-Glutamate + H2O + Nicotinamide adenine dinucleotide phosphate <-> 2-Oxoglutarate + H+ + Nicotinamide adenine dinucleotide phosphate - reduced + Ammonium  (cytosol)
   Genes: WP_062467669.1

Glycogen Metabolism
1. Glycogen hydrolysis by samylases (GLYCOe)
   1124 H2O + Glycogen (n=1500 repeat units) (glc alpha 1,4/6 glc) -> 750 D-Glucose + 375 Maltose  (extracellular space)
   Genes: WP_062468155.1

Glyoxylate and dicarboxylate metabolism
1. Glycine oxidase (GLYO1), EC 1.4.3.19, 1.4.3.3
   Glycine + H2O + O2 -> Glyoxylate + Hydrogen peroxide + Ammonium  (cytosol)
   Genes: WP_062471159.1

Calvin cycle/Pentose phosphate pathway
1. Glyoxalase I; Ni-dependent (GLYOX_1), EC 4.4.1.5
   (R)-S-Lactoylglutathione <-> Reduced glutathione + Methylglyoxal  (cytosol)

Glutathione metabolism
1. Glutathione peridoxase (GTHPi), EC 1.11.1.9
   2 Reduced glutathione + Hydrogen peroxide -> Oxidized glutathione + 2 H2O  (cytosol)
   Genes: WP_062469172.1

Valine, leucine, and isoleucine metabolism
1. Isoleucine transaminase (ILETA), EC 2.6.1.42
   2-Oxoglutarate + L-Isoleucine <-> (S)-3-Methyl-2-oxopentanoate + L-Glutamate  (cytosol)
2. Leucine transaminase (LEUTA), EC 2.6.1.67
   2-Oxoglutarate + L-Leucine <-> 4-Methyl-2-oxopentanoate + L-Glutamate  (cytosol)

Murein Recycling
1. L-alanyl-gamma-L-glutamate peptidase (LALGP), EC 3.4.13.18
   L-alanine-L-glutamate + H2O -> L-Alanine + L-Glutamate  (cytosol)
   Genes: WP_077795810.1

Sulfur metabolism
1. Metanesulfonate reductase  NADPH2 (MSULR), EC 1.8.2.2
   3 H2O + 3 Nicotinamide adenine dinucleotide phosphate + Methanethiol <-> 4 H+ + Methanesulfonate + 3 Nicotinamide adenine dinucleotide phosphate - reduced  (cytosol)
2. Sulfite reductase (menaquinol) periplasmic (SULR2pp)
   3 Menaquinol 8 [cytosol] + 2 H+ [periplasm] + Sulfite [periplasm] -> 3 Menaquinone 8 [cytosol] + 3 H2O [periplasm] + Hydrogen sulfide [periplasm]

Wood Ljungadhl Pathway
1. 5,10-methylenetetrahydrofolate reductase (Ferredoxin) Electron bifurcating (MTHFR5)
   H+ + 5,10-Methylenetetrahydrofolate + 2 Nicotinamide adenine dinucleotide - reduced + Ferredoxin (oxidized form 4:2) <-> 5-Methyltetrahydrofolate + 2 Nicotinamide adenine dinucleotide + Ferredoxin (reduced form 4:2)  (cytosol)

Nicotinate and nicotinamide metabolism
1. NAPRTase (NAPRT), EC 2.4.2.11
   H+ + Nicotinate + 5-Phospho-alpha-D-ribose 1-diphosphate -> Nicotinate D-ribonucleotide + Diphosphate  (cytosol)
   Genes: WP_062468257.1

Biomass and maintenance functions
1. Nucleoside-triphosphatase (ATP) (NTP1), EC 3.6.4.9
   ATP + H2O -> ADP + H+ + Phosphate  (cytosol)
   Genes: WP_062467710.1 or WP_062467946.1 or WP_062470515.1
2. ATP maintenance requirement (ATPM), EC 3.6.1.15, 3.6.1.3, 3.6.1.5
   ATP + H2O -> ADP + H+ + Phosphate  (cytosol)
   Genes: none (spontaneous)

Phenylalanine metabolism
1. Phenylacetyl-CoA oxygenase/reductase (PHACOAOR)
   H2 + O2 + Phenylacetyl-CoA -> 1,2-Dihydroxy-1,2-dihydrophenylacetyl-CoA  (cytosol)

Propanoate metabolism
1. Propionyl-CoA carboxylase (PPCOAC), EC 6.4.1.3
   ATP + Bicarbonate + Propanoyl-CoA -> ADP + H+ + (S)-Methylmalonyl-CoA + Phosphate  (cytosol)

Respiration
1. Polyphosphate kinase (PPK2r)
   ATP + Diphosphate -> ADP + Inorganic triphosphate  (cytosol)
   Genes: WP_077795784.1 or WP_077795793.1
2. Polyphosphate kinase (PPKr)
   ATP + Phosphate -> ADP + Diphosphate  (cytosol)
   Genes: WP_077795784.1

Vitamin B6 metabolism
1. Pyridoxine oxidase (PYDXNO), EC 1.4.3.5
   O2 + Pyridoxine -> Hydrogen peroxide + Pyridoxal  (cytosol)
   Genes: WP_062469842.1

Alanine, aspartate and glutamate metabolism
1. Serine-pyruvate aminotransferase (SPTc), EC 2.6.1.51
   Pyruvate + L-Serine <-> L-Alanine + Hydroxypyruvate  (cytosol)

Oxidoreduction of electron transfer metabolites
1. Succinyl-coA reductase (NADPH) (SSCOARy), EC 1.2.1.76
   H+ + Nicotinamide adenine dinucleotide phosphate - reduced + Succinyl-CoA <-> Coenzyme A + Nicotinamide adenine dinucleotide phosphate + Succinic semialdehyde  (cytosol)
   Genes: WP_062469454.1

FUM transport
1. Succinate:fumarate antiporter (SUCFUMt)
   Succinate [cytosol] + Fumarate [extracellular space] <-> Fumarate [cytosol] + Succinate [extracellular space]

Lipopolysaccharide biosynthesis
1. DTDP-4-dehydrorhamnose reductase (TDPDRRr), EC 1.1.1.133
   DTDP-L-rhamnose + Nicotinamide adenine dinucleotide phosphate <-> DTDP-4-dehydro-6-deoxy-L-mannose + H+ + Nicotinamide adenine dinucleotide phosphate - reduced  (cytosol)
   Genes: WP_062468095.1

Cofactor and Prosthetic Group Metabolism
1. Hydrogen peroxide reductase (thioredoxin) (THIORDXi), EC 1.11.1.16
   Hydrogen peroxide + Reduced thioredoxin -> 2 H2O + Oxidized thioredoxin  (cytosol)
   Genes: WP_062471857.1 and WP_077795856.1